Organism: Bipolaris victoriae FI3. Proteins placed by automatic annotation (unreviewed entries).

Sub-pathway: S-adenosyl-L-methionine from L-methionine
Step 1 of 1: methionine adenosyltransferase (EC 2.5.1.6). Genes: COCVIDRAFT_36757 (W7EJL2)
  L-methionine + ATP + H2O = S-adenosyl-L-methionine + phosphate + diphosphate [RHEA:21080]

Not placed at a step:
Other members. Genes: COCVIDRAFT_24732 (W7EQ74)

Pathway: S-adenosyl-L-methionine biosynthesis (amino-acid biosynthesis) in Bipolaris victoriae FI3.
